One subsystem of EMBL GEMs Lactobacillus fructivorans ATCC 27394, a genome-scale metabolic model of Lactobacillus fructivorans ATCC 27394: 6 reactions and 3 genes.
The model file names no subsystems; reactions are grouped by the subsystem or pathway that their identifiers have in BiGG, VMH, KEGG or MetaCyc, so a group may be only a fragment of its pathway.

1. Mevalonate kinase  atp, EC 2.7.1.36
   ATP + R Mevalonate -> ADP + H+ + R 5 Phosphomevalonate  (cytosol)
   Genes: WP_056997923.1

2. Phosphomevalonate kinase, EC 2.7.4.2
   ATP + R 5 Phosphomevalonate -> ADP + R 5 Diphosphomevalonate  (cytosol)
   Genes: WP_056997921.1

3. Diphosphomevalonate decarboxylase, EC 4.1.1.33
   ATP + R 5 Diphosphomevalonate -> ADP + CO2 + Isopentenyl diphosphate + Phosphate  (cytosol)
   Genes: WP_056997922.1

4. Mevalonate kinase  ctp, EC 2.7.1.36
   CTP + R Mevalonate -> CDP + H+ + R 5 Phosphomevalonate  (cytosol)
   Genes: WP_056997923.1

5. Mevalonate kinase  gtp, EC 2.7.1.36
   GTP + R Mevalonate -> GDP + H+ + R 5 Phosphomevalonate  (cytosol)
   Genes: WP_056997923.1

6. Mevalonate kinase  utp, EC 2.7.1.36
   UTP + R Mevalonate -> H+ + UDP + R 5 Phosphomevalonate  (cytosol)
   Genes: WP_056997923.1

Subsystem: Sterol Biosynthesis